Biosynthesis of enediyne antibiotics - Sphingomonas bisphenolicum
KEGG pathway sbin01059
Organism: Sphingomonas bisphenolicum (Prokaryotes > Bacteria > Alphaproteobacteria > Sphingomonas)
Projected from a reference pathway through KEGG orthologs, so not all of it need apply to this organism.
Class: Metabolism > Metabolism of terpenoids and polyketides

[Genes]
* SBA_ch2_0410: hydrolase [K21159]
